EMBL GEMs Chryseobacterium indologenes CI 885: Fatty acid synthesis
Organism: Chryseobacterium indologenes CI 885
14 reactions and 8 genes.
The model file names no subsystems; reactions are grouped by the subsystem or pathway that their identifiers have in BiGG, VMH, KEGG or MetaCyc, so a group may be only a fragment of its pathway.

1. Fatty acid biosynthesis (n-C10:0)
   Acetoacetyl-ACP + 11 H+ + 3 Malonyl-[acyl-carrier protein] + 8 NADPH => 3 Acyl carrier protein + 3 CO2 + Decanoyl-ACP (n-C10:0ACP) + 4 H2O + 8 NADP+  (cytosol)
   Genes: (WP_062698538.1 and WP_062700537.1 and WP_062700714.1 and WP_062703088.1 and WP_062703444.1) or (WP_062698538.1 and WP_062700714.1 and WP_062703088.1 and WP_062703322.1 and WP_062703444.1)

2. Fatty acid biosynthesis (n-C12:0)
   Decanoyl-ACP (n-C10:0ACP) + 3 H+ + Malonyl-[acyl-carrier protein] + 2 NADPH => Acyl carrier protein + CO2 + Dodecanoyl-ACP (n-C12:0ACP) + H2O + 2 NADP+  (cytosol)
   Genes: (WP_062698538.1 and WP_062700537.1 and WP_062700714.1 and WP_062703088.1 and WP_062703444.1) or (WP_062698538.1 and WP_062700714.1 and WP_062703088.1 and WP_062703322.1 and WP_062703444.1)

3. Fatty acid biosynthesis (n-C14:0)
   Dodecanoyl-ACP (n-C12:0ACP) + 3 H+ + Malonyl-[acyl-carrier protein] + 2 NADPH => Acyl carrier protein + CO2 + H2O + Myristoyl-ACP (n-C14:0ACP) + 2 NADP+  (cytosol)
   Genes: (WP_062698538.1 and WP_062700537.1 and WP_062700714.1 and WP_062703088.1 and WP_062703444.1) or (WP_062698538.1 and WP_062700714.1 and WP_062703088.1 and WP_062703322.1 and WP_062703444.1)

4. Fatty acid biosynthesis (n-C16:0)
   3 H+ + Malonyl-[acyl-carrier protein] + Myristoyl-ACP (n-C14:0ACP) + 2 NADPH => Acyl carrier protein + CO2 + H2O + 2 NADP+ + Palmitoyl-ACP (n-C16:0ACP)  (cytosol)
   Genes: (WP_062698538.1 and WP_062700537.1 and WP_062700714.1 and WP_062703088.1 and WP_062703444.1) or (WP_062698538.1 and WP_062700714.1 and WP_062703088.1 and WP_062703322.1 and WP_062703444.1)

5. Fatty acid biosynthesis (n-C18:0)
   3 H+ + Malonyl-[acyl-carrier protein] + 2 NADPH + Palmitoyl-ACP (n-C16:0ACP) => Acyl carrier protein + CO2 + H2O + 2 NADP+ + Octadecanoyl-ACP (n-C18:0ACP)  (cytosol)
   Genes: (WP_062698538.1 and WP_062700537.1 and WP_062700714.1 and WP_062703088.1 and WP_062703444.1) or (WP_062698538.1 and WP_062700714.1 and WP_062703088.1 and WP_062703322.1 and WP_062703444.1)

6. Fatty acid biosynthesis (n-C20:0)
   3 H+ + Malonyl-[acyl-carrier protein] + 2 NADPH + Octadecanoyl-ACP (n-C18:0ACP) => Acyl carrier protein + CO2 + H2O + 2 NADP+ + Eicosanoyl-ACP (n-C20:0)  (cytosol)
   Genes: (WP_062698538.1 and WP_062700537.1 and WP_062700714.1 and WP_062703088.1 and WP_062703444.1) or (WP_062698538.1 and WP_062700714.1 and WP_062703088.1 and WP_062703322.1 and WP_062703444.1)

7. Fatty acid biosynthesis (n-C18:1)
   2 H+ + Malonyl-[acyl-carrier protein] + NADPH + Palmitoyl-ACP (n-C16:0ACP) => Acyl carrier protein + CO2 + H2O + NADP+ + Cis-octadec-11-enoyl-[acyl-carrier protein] (n-C18:1)  (cytosol)
   Genes: (WP_062698538.1 and WP_062700537.1 and WP_062700714.1 and WP_062703088.1 and WP_062703444.1) or (WP_062698538.1 and WP_062700714.1 and WP_062703088.1 and WP_062703322.1 and WP_062703444.1)

8. KAS HP2
   2 H+ + Malonyl-[acyl-carrier protein] + NADPH + Palmitoyl-ACP (n-C16:0ACP) => (R)-3-Hydroxyoctadecanoyl-[acyl-carrier protein] + Acyl carrier protein + CO2 + NADP+  (cytosol)
   Genes: (WP_062698538.1 and WP_062700537.1 and WP_062700714.1 and WP_062703088.1 and WP_062703444.1) or (WP_062698538.1 and WP_062700714.1 and WP_062703088.1 and WP_062703322.1 and WP_062703444.1)

9. Fatty acid biosynthesis (n-C16:1)
   2 H+ + Malonyl-[acyl-carrier protein] + Myristoyl-ACP (n-C14:0ACP) + NADPH => Acyl carrier protein + CO2 + H2O + Cis-hexadec-9-enoyl-[acyl-carrier protein] (n-C16:1) + NADP+  (cytosol)
   Genes: (WP_062698538.1 and WP_062700537.1 and WP_062700714.1 and WP_062703088.1 and WP_062703444.1) or (WP_062698538.1 and WP_062700714.1 and WP_062703088.1 and WP_062703322.1 and WP_062703444.1)

10. KAS HP
   2 H+ + Malonyl-[acyl-carrier protein] + Myristoyl-ACP (n-C14:0ACP) + NADPH => R-3-hydroxypalmitoyl-[acyl-carrier protein] + Acyl carrier protein + CO2 + NADP+  (cytosol)
   Genes: (WP_062698538.1 and WP_062700537.1 and WP_062700714.1 and WP_062703088.1 and WP_062703444.1) or (WP_062698538.1 and WP_062700714.1 and WP_062703088.1 and WP_062703322.1 and WP_062703444.1)

11. Fatty acid biosynthesis (n-C14:1)
   Dodecanoyl-ACP (n-C12:0ACP) + 2 H+ + Malonyl-[acyl-carrier protein] + NADPH => Acyl carrier protein + CO2 + H2O + NADP+ + Cis-tetradec-7-enoyl-[acyl-carrier protein] (n-C14:1)  (cytosol)
   Genes: (WP_062698538.1 and WP_062700537.1 and WP_062700714.1 and WP_062703088.1 and WP_062703444.1) or (WP_062698538.1 and WP_062700714.1 and WP_062703088.1 and WP_062703322.1 and WP_062703444.1)

12. B-ketoacyl synthetase (octadecanoate), EC 2.3.1.41
   Acetyl-CoA + 23 H+ + 8 Malonyl-CoA + 16 NADPH => 8 CO2 + 9 CoA + 7 H2O + 16 NADP+ + Octadecanoate (n-C18:0)  (cytosol)
   Genes: WP_062698194.1 and WP_062698460.1

13. B-ketoacyl synthetase (n-C18:1)
   Acetyl-CoA + 22 H+ + 8 Malonyl-CoA + 15 NADPH => 8 CO2 + 9 CoA + 7 H2O + 15 NADP+ + Octadecenoate (n-C18:1)  (cytosol)
   Genes: WP_062698194.1 and WP_062698460.1

14. B-ketoacyl synthetase (n-C16:1)
   Acetyl-CoA + 19 H+ + 7 Malonyl-CoA + 13 NADPH => 7 CO2 + 8 CoA + 6 H2O + Hexadecenoate (n-C16:1) + 13 NADP+  (cytosol)
   Genes: WP_062698194.1 and WP_062698460.1